EMBL GEMs Enterovibrio nigricans DSM 22720: Purine and Pyrimidine Biosynthesis
Organism: Enterovibrio nigricans DSM 22720
25 reactions and 27 genes.
The model file names no subsystems; reactions are grouped by the subsystem or pathway that their identifiers have in BiGG, VMH, KEGG or MetaCyc, so a group may be only a fragment of its pathway.

1. Phosphoribosylaminoimidazole carboxylase (mutase rxn) (AIRC3), EC 5.4.99.18
   5-amino-1-(5-phospho-D-ribosyl)imidazole-4-carboxylate <-> 5-phosphoribosyl-5-carboxyaminoimidazole  (cytosol)
   Genes: WP_078754078.1

2. Aspartate carbamoyltransferase (ASPCT), EC 2.1.3.2
   L-Aspartate + Carbamoyl phosphate -> N-Carbamoyl-L-aspartate + H+ + Phosphate  (cytosol)
   Genes: WP_078752533.1 or (WP_078752532.1 and WP_078752533.1)

3. Dihydroorotase (DHORTS), EC 3.5.2.3
   (S)-Dihydroorotate + H2O <-> N-Carbamoyl-L-aspartate + H+  (cytosol)
   Genes: WP_078752031.1 or WP_078754527.1

4. CTP synthase (glutamine) (CTPS2), EC 6.3.4.2
   ATP + L-Glutamine + H2O + UTP -> ADP + CTP + L-Glutamate + 2 H+ + Phosphate  (cytosol)
   Genes: WP_078750947.1

5. Dihydoorotic acid dehydrogenase (quinone8) (DHORD2)
   (S)-Dihydroorotate + Ubiquinone-8 -> Orotate + Ubiquinol-8  (cytosol)
   Genes: WP_078752370.1

6. Orotate phosphoribosyltransferase (ORPT), EC 2.4.2.10
   Orotidine 5'-phosphate + Diphosphate <-> Orotate + 5-Phospho-alpha-D-ribose 1-diphosphate  (cytosol)
   Genes: WP_078752119.1

7. Glutamine phosphoribosyldiphosphate amidotransferase (GLUPRT), EC 2.4.2.14
   L-Glutamine + H2O + 5-Phospho-alpha-D-ribose 1-diphosphate -> L-Glutamate + Diphosphate + 5-Phospho-beta-D-ribosylamine  (cytosol)
   Genes: WP_078751436.1

8. Phosphoribosylglycinamide synthase (PRAGSr), EC 6.3.4.13
   ATP + Glycine + 5-Phospho-beta-D-ribosylamine <-> ADP + N1-(5-Phospho-D-ribosyl)glycinamide + H+ + Phosphate  (cytosol)
   Genes: WP_078752007.1

9. Phosphoribosylglycinamide formyltransferase (GARFT), EC 2.1.2.2
   10-Formyltetrahydrofolate + N1-(5-Phospho-D-ribosyl)glycinamide <-> N2-Formyl-N1-(5-phospho-D-ribosyl)glycinamide + H+ + 5,6,7,8-Tetrahydrofolate  (cytosol)
   Genes: WP_078752453.1

10. Phosphoribosylformylglycinamidine synthase (PRFGS), EC 6.3.5.3
   ATP + N2-Formyl-N1-(5-phospho-D-ribosyl)glycinamide + L-Glutamine + H2O -> ADP + 2-(Formamido)-N1-(5-phospho-D-ribosyl)acetamidine + L-Glutamate + H+ + Phosphate  (cytosol)
   Genes: WP_078751124.1

11. Phosphoribosylaminoimidazole synthase (PRAIS), EC 6.3.3.1
   ATP + 2-(Formamido)-N1-(5-phospho-D-ribosyl)acetamidine -> ADP + 5-amino-1-(5-phospho-D-ribosyl)imidazole + 2 H+ + Phosphate  (cytosol)
   Genes: WP_078752454.1

12. Phosphoribosylaminoimidazole carboxylase (AIRC2), EC 6.3.4.18
   5-amino-1-(5-phospho-D-ribosyl)imidazole + ATP + Bicarbonate -> 5-phosphoribosyl-5-carboxyaminoimidazole + ADP + H+ + Phosphate  (cytosol)
   Genes: WP_078754077.1

13. Phosphoribosylaminoimidazolecarboxamide formyltransferase (AICART), EC 2.1.2.3
   10-Formyltetrahydrofolate + 5-Amino-1-(5-Phospho-D-ribosyl)imidazole-4-carboxamide <-> 5-Formamido-1-(5-phospho-D-ribosyl)imidazole-4-carboxamide + 5,6,7,8-Tetrahydrofolate  (cytosol)
   Genes: WP_078752008.1

14. IMP cyclohydrolase (IMPC), EC 3.5.4.10
   H2O + IMP <-> 5-Formamido-1-(5-phospho-D-ribosyl)imidazole-4-carboxamide  (cytosol)
   Genes: WP_078752008.1

15. GAR transformylase-T (GART), EC 2.1.2.-
   ATP + Formate + N1-(5-Phospho-D-ribosyl)glycinamide -> ADP + N2-Formyl-N1-(5-phospho-D-ribosyl)glycinamide + H+ + Phosphate  (cytosol)
   Genes: WP_078753056.1

16. Dihydroorotic acid (menaquinone-8) (DHORD5)
   (S)-Dihydroorotate + Menaquinone 8 -> Menaquinol 8 + Orotate  (cytosol)
   Genes: WP_078752370.1

17. Orotidine-5'-phosphate decarboxylase (OMPDC), EC 4.1.1.23
   H+ + Orotidine 5'-phosphate -> CO2 + UMP  (cytosol)
   Genes: WP_078751261.1

18. Phosphoribosylaminoimidazolesuccinocarboxamide synthase (PRASCSi), EC 6.3.2.6
   5-amino-1-(5-phospho-D-ribosyl)imidazole-4-carboxylate + L-Aspartate + ATP -> (S)-2-[5-Amino-1-(5-phospho-D-ribosyl)imidazole-4-carboxamido]succinate + ADP + H+ + Phosphate  (cytosol)
   Genes: WP_078751731.1 or WP_078752467.1

19. Adenylosuccinate lyase (ADSL2r), EC 4.3.2.2
   (S)-2-[5-Amino-1-(5-phospho-D-ribosyl)imidazole-4-carboxamido]succinate <-> 5-Amino-1-(5-Phospho-D-ribosyl)imidazole-4-carboxamide + Fumarate  (cytosol)
   Genes: WP_078751321.1

20. Adenylsuccinate lyase (ADSL1r), EC 4.3.2.2
   N6-(1,2-Dicarboxyethyl)-AMP <-> AMP + Fumarate  (cytosol)
   Genes: WP_078751321.1

21. Adenylosuccinate synthase (ADSS), EC 6.3.4.4
   L-Aspartate + GTP + IMP -> N6-(1,2-Dicarboxyethyl)-AMP + GDP + 2 H+ + Phosphate  (cytosol)
   Genes: WP_078752790.1

22. GMP reductase (GMPR), EC 1.7.1.7
   GMP + 2 H+ + Nicotinamide adenine dinucleotide phosphate - reduced -> IMP + Nicotinamide adenine dinucleotide phosphate + Ammonium  (cytosol)
   Genes: WP_078754259.1

23. IMP dehydrogenase (IMPD), EC 1.1.1.205
   H2O + IMP + Nicotinamide adenine dinucleotide -> H+ + Nicotinamide adenine dinucleotide - reduced + Xanthosine 5'-phosphate  (cytosol)
   Genes: WP_078751224.1 or WP_078751298.1 or WP_078752645.1

24. GMP synthase (GMPS), EC 6.3.5.2
   ATP + Ammonium + Xanthosine 5'-phosphate -> AMP + GMP + 2 H+ + Diphosphate  (cytosol)
   Genes: WP_078753100.1

25. GMP synthase (GMPS2), EC 6.3.5.2
   ATP + L-Glutamine + H2O + Xanthosine 5'-phosphate -> AMP + L-Glutamate + GMP + 2 H+ + Diphosphate  (cytosol)
   Genes: WP_078752644.1 or WP_078753100.1

Genes: WP_078751321.1, WP_078752790.1, WP_078752008.1, WP_078754077.1, WP_078754078.1, WP_078752533.1, WP_078752532.1, WP_078750947.1, WP_078752370.1, WP_078752031.1, WP_078754527.1, WP_078752453.1, WP_078753056.1, WP_078751436.1, WP_078754259.1, WP_078753100.1, WP_078752644.1, WP_078751224.1, WP_078751298.1, WP_078752645.1, WP_078751261.1, WP_078752119.1, WP_078752007.1, WP_078752454.1, WP_078751731.1, WP_078752467.1, WP_078751124.1